Organism: Telmatocola sphagniphila. Proteins placed by automatic annotation (unreviewed entries).

Sub-pathway: AMP from IMP
Step 1 of 2: adenylosuccinate synthase (EC 6.3.4.4). Genes: purA (KIH39_05835, A0A8E6B7Q6)
  IMP + L-aspartate + GTP = N(6)-(1,2-dicarboxyethyl)-AMP + GDP + phosphate + 2 H(+) [RHEA:15753]
Step 2 of 2: adenylosuccinate lyase (EC 4.3.2.2). Genes: KIH39_01305 (A0A8E6BAL0)
  (2S)-2-[5-amino-1-(5-phospho-beta-D-ribosyl)imidazole-4-carboxamido]succinate = 5-amino-1-(5-phospho-beta-D-ribosyl)imidazole-4-carboxamide + fumarate [RHEA:23920]
  N(6)-(1,2-dicarboxyethyl)-AMP = fumarate + AMP [RHEA:16853]

Pathway: AMP biosynthesis via de novo pathway (purine metabolism) in Telmatocola sphagniphila.
